S-adenosyl-L-methionine biosynthesis in Ramlibacter tataouinensis

Class: Amino-acid biosynthesis. Proteins placed by automatic annotation (unreviewed entries).

Sub-pathway: S-adenosyl-L-methionine from L-methionine
Step 1 of 1: methionine adenosyltransferase (EC 2.5.1.6). Genes: metK (UC35_13780, A0A127JV23)
  L-methionine + ATP + H2O = S-adenosyl-L-methionine + phosphate + diphosphate [RHEA:21080]
